Organism: Selaginella moellendorffii
Source: MapMan bin assignment (PLAZA 5.0)

Genes assigned to this bin (1):
- SMO356G0665

MapMan bin: Amino acid metabolism > degradation > branched-chain amino acid > branched-chain alpha-keto acid dehydrogenase complex > lipoamide acyltransferase component E2
Identifier: 4.2.7.2.2
Parent bin: Amino acid metabolism > degradation > branched-chain amino acid > branched-chain alpha-keto acid dehydrogenase complex
